Organism: Ananas comosus
Source: MapMan bin assignment (PLAZA 5.0)

Enoyl-CoA hydratase (1):
Aco005331

3-ketoacyl-CoA thiolase (2):
Aco006906 Aco014636

Acetyl-CoA carboxylase (1):
Aco009580

MapMan bin: Secondary metabolism > phenolics > flavonoid biosynthesis > polyketide/acetate pathway
Identifier: 9.2.2.1
Parent bin: Secondary metabolism > phenolics > flavonoid biosynthesis
Child terms with annotated genes: Secondary metabolism > phenolics > flavonoid biosynthesis > polyketide/acetate pathway > enoyl-CoA hydratase (ECH) (1); Secondary metabolism > phenolics > flavonoid biosynthesis > polyketide/acetate pathway > 3-ketoacyl-CoA thiolase (KAT) (2); Secondary metabolism > phenolics > flavonoid biosynthesis > polyketide/acetate pathway > acetyl-CoA carboxylase (ACC) (1)
